A KEGG organism pathway
Organism: Alteromonas naphthalenivorans (Prokaryotes > Bacteria > other Gammaproteobacteria > Alteromonas)
Projected from a reference pathway through KEGG orthologs, so not all of it need apply to this organism.

[Reaction sequence 1 (genes listed for only part of it)]
Step 1: Tetrahydrofolate <=> 5,10-Methylenetetrahydrofolate. 5,10-Methylenetetrahydrofolate + Glycine + H2O <=> Tetrahydrofolate + L-Serine (R00945, EC 2.1.2.1). Catalysed by glycine hydroxymethyltransferase: glyA (ambt_04345).
Step 2: 5,10-Methylenetetrahydrofolate <=> 5,10-Methenyltetrahydrofolate. 5,10-Methylenetetrahydrofolate + NADP+ <=> 5,10-Methenyltetrahydrofolate + NADPH (R01220, EC 1.5.1.5). Catalysed by methylenetetrahydrofolate dehydrogenase (NADP+) / methenyltetrahydrofolate cyclohydrolase: ambt_04050.
Step 3: 5,10-Methenyltetrahydrofolate <=> 10-Formyltetrahydrofolate. 5,10-Methenyltetrahydrofolate + H2O <=> 10-Formyltetrahydrofolate + H+ (R01655, EC 3.5.4.9). Catalysed by methylenetetrahydrofolate dehydrogenase (NADP+) / methenyltetrahydrofolate cyclohydrolase: ambt_04050.
Step 4: 10-Formyltetrahydrofolate <=> Tetrahydrofolate. Reaction R00943. No gene is listed for this step.

[Further reactions]
5-Methyltetrahydrofolate <=> Tetrahydrofolate. 5-Methyltetrahydrofolate + L-Homocysteine <=> Tetrahydrofolate + L-Methionine (R00946, EC 2.1.1.13). Catalysed by 5-methyltetrahydrofolate--homocysteine methyltransferase: ambt_13150.
Tetrahydrofolate <=> 5,10-Methylenetetrahydrofolate. [Protein]-S8-aminomethyldihydrolipoyllysine + Tetrahydrofolate <=> Dihydrolipoylprotein + 5,10-Methylenetetrahydrofolate + Ammonia (R04125, EC 2.1.2.10). Catalysed by glycine cleavage system T protein (aminomethyltransferase): gcvT (ambt_02460).
5,10-Methylenetetrahydrofolate <=> Dihydrofolate. dUMP + 5,10-Methylenetetrahydrofolate <=> Dihydrofolate + dTMP (R02101, EC 2.1.1.45). Catalysed by thymidylate synthase: ambt_15390.
Dihydrofolate <=> Tetrahydrofolate. Tetrahydrofolate + NAD+ <=> Dihydrofolate + NADH + H+ (R00936, EC 1.5.1.3). Catalysed by dihydrofolate reductase: ambt_15520.
Dihydrofolate <=> Tetrahydrofolate. Tetrahydrofolate + NADP+ <=> Dihydrofolate + NADPH + H+ (R00939, EC 1.5.1.3). Catalysed by dihydrofolate reductase: ambt_15520.
5,10-Methylenetetrahydrofolate => 5-Methyltetrahydrofolate. 5-Methyltetrahydrofolate + NAD+ <=> 5,10-Methylenetetrahydrofolate + NADH + H+ (R07168, EC 1.5.1.54). Catalysed by methylenetetrahydrofolate reductase (NADH): ambt_19385.
5,10-Methenyltetrahydrofolate => Folinic acid. Folinic acid <=> 5,10-Methenyltetrahydrofolate + H2O (R02300, EC 2.1.2.10). Catalysed by glycine cleavage system T protein (aminomethyltransferase): gcvT.
Folinic acid => 5,10-Methenyltetrahydrofolate. ATP + Folinic acid + H+ <=> ADP + Orthophosphate + 5,10-Methenyltetrahydrofolate (R02301, EC 6.3.3.2). Catalysed by 5-formyltetrahydrofolate cyclo-ligase: ambt_02395.
5,10-Methenyltetrahydrofolate => Tetrahydrofolate. 5'-Phosphoribosylglycinamide + 5,10-Methenyltetrahydrofolate + H2O <=> 5'-Phosphoribosyl-N-formylglycinamide + Tetrahydrofolate (R04326, EC 2.1.2.2). Catalysed by phosphoribosylglycinamide formyltransferase 1: ambt_08915.
10-Formyltetrahydrofolate => Tetrahydrofolate. 10-Formyltetrahydrofolate + H2O <=> Formate + Tetrahydrofolate (R00944, EC 3.5.1.10). Catalysed by formyltetrahydrofolate deformylase: ambt_16445.
10-Formyltetrahydrofolate => Tetrahydrofolate. L-Methionyl-tRNA + 10-Formyltetrahydrofolate <=> Tetrahydrofolate + N-Formylmethionyl-tRNA (R03940, EC 2.1.2.9). Catalysed by methionyl-tRNA formyltransferase: ambt_00100.
10-Formyltetrahydrofolate <=> Tetrahydrofolate. 10-Formyltetrahydrofolate + 5'-Phosphoribosylglycinamide <=> Tetrahydrofolate + 5'-Phosphoribosyl-N-formylglycinamide (R04325, EC 2.1.2.2). Catalysed by phosphoribosylglycinamide formyltransferase 1: ambt_08915.
10-Formyltetrahydrofolate <=> Tetrahydrofolate. 10-Formyltetrahydrofolate + 1-(5'-Phosphoribosyl)-5-amino-4-imidazolecarboxamide <=> Tetrahydrofolate + 1-(5'-Phosphoribosyl)-5-formamido-4-imidazolecarboxamide (R04560, EC 2.1.2.3). Catalysed by phosphoribosylaminoimidazolecarboxamide formyltransferase / IMP cyclohydrolase: ambt_21185.
Folate => Tetrahydrofolate. Tetrahydrofolate + 2 NAD+ <=> Folate + 2 NADH + 2 H+ (R00937, EC 1.5.1.3). Catalysed by dihydrofolate reductase: ambt_15520.
Folate => Tetrahydrofolate. Tetrahydrofolate + 2 NADP+ <=> Folate + 2 NADPH + 2 H+ (R00940, EC 1.5.1.3). Catalysed by dihydrofolate reductase: ambt_15520.
Folate <=> Dihydrofolate. Dihydrofolate + NAD+ <=> Folate + NADH + H+ (R02235, EC 1.5.1.3). Catalysed by dihydrofolate reductase: ambt_15520.
Folate <=> Dihydrofolate. Dihydrofolate + NADP+ <=> Folate + NADPH + H+ (R02236, EC 1.5.1.3). Catalysed by dihydrofolate reductase: ambt_15520.

This pathway is One carbon pool by folate - Alteromonas naphthalenivorans.
KEGG pathway alt00670
Class: Metabolism > Metabolism of cofactors and vitamins

[Modules complete in this genome]
Tetrahydrofolate biosynthesis, GTP => THF (M00126)
Betaine biosynthesis, choline => betaine (M00555)
Glycine cleavage system (M00621)
